Pathway: Pyrimidine metabolism - Dromaius novaehollandiae (emu)
KEGG pathway dne00240
Organism: Dromaius novaehollandiae (emu) (Eukaryotes > Animals > Birds > Palaeognathae)
Projected from a reference pathway through KEGG orthologs, so not all of it need apply to this organism.
Class: Metabolism > Nucleotide metabolism

## Pyrimidine degradation, uracil => beta-alanine, thymine => 3-aminoisobutanoate (module M00046, complete in this genome)
(1) Uracil <=> 5,6-Dihydrouracil. 5,6-Dihydrouracil + NADP+ <=> Uracil + NADPH + H+ (R00978, EC 1.3.1.2). Catalysed by dihydropyrimidine dehydrogenase (NADP+): DPYD (112979780).
(2) 5,6-Dihydrouracil <=> 3-Ureidopropionate. 5,6-Dihydrouracil + H2O <=> 3-Ureidopropionate (R02269, EC 3.5.2.2). Catalysed by dihydropyrimidinase: DPYS (112994945).
(3) 3-Ureidopropionate => beta-Alanine. 3-Ureidopropionate + H2O <=> beta-Alanine + CO2 + Ammonia (R00905, EC 3.5.1.6). Catalysed by beta-ureidopropionase: UPB1 (112994620).
(4) New starting compound: Thymine <=> (R)-5,6-Dihydrothymine. (R)-5,6-Dihydrothymine + NADP+ <=> Thymine + NADPH + H+ (R01415, EC 1.3.1.2). Catalysed by dihydropyrimidine dehydrogenase (NADP+): DPYD.
(5) (R)-5,6-Dihydrothymine <=> (R)-3-Ureidoisobutyrate. (R)-5,6-Dihydrothymine + H2O <=> (R)-3-Ureidoisobutyrate (R03055, EC 3.5.2.2). Catalysed by dihydropyrimidinase: DPYS.
(6) (R)-3-Ureidoisobutyrate => (R)-3-Amino-2-methylpropanoate. (R)-3-Ureidoisobutyrate + H2O <=> (R)-3-Amino-2-methylpropanoate + CO2 + Ammonia (R04666, EC 3.5.1.6). Catalysed by beta-ureidopropionase: UPB1.

## Pyrimidine deoxyribonucleotide biosynthesis, UDP => dTTP (module M00938, complete in this genome)
(1) UDP => dUDP. dUDP + Thioredoxin disulfide + H2O <=> Thioredoxin + UDP (R02018, EC 1.17.4.1). Catalysed by ribonucleoside-diphosphate reductase subunit M1: RRM1 (112993727); ribonucleoside-diphosphate reductase subunit M2: RRM2 (112981527), RRM2B (112994955).
(2) dUDP <=> dUTP. ATP + dUDP <=> ADP + dUTP (R02331, EC 2.7.4.6). Catalysed by nucleoside-diphosphate kinase: NME3 (112981092), 112982618, 112982619, NME6 (112989982), NME7 (112990558), NME4 (112986900); adenylate/nucleoside-diphosphate kinase: AK9 (112995138).
(3) dUTP => dUMP. dUTP + H2O <=> dUMP + Diphosphate (R02100, EC 3.6.1.23). Catalysed by dUTP diphosphatase: DUT (112981420).
(4) dUMP => dTMP. dUMP + 5,10-Methylenetetrahydrofolate <=> Dihydrofolate + dTMP (R02101, EC 2.1.1.45). Catalysed by thymidylate synthase: TYMS (112997024).
(5) dTMP => dTDP. ATP + dTMP <=> ADP + dTDP (R02094, EC 2.7.4.9). Catalysed by dTMP kinase: DTYMK (112989488).
(6) dTDP <=> dTTP. ATP + dTDP <=> ADP + dTTP (R02093, EC 2.7.4.6). Catalysed by nucleoside-diphosphate kinase: NME3, 112982618, 112982619, NME6, NME7, NME4; adenylate/nucleoside-diphosphate kinase: AK9.

## Pyrimidine ribonucleotide biosynthesis, UMP => UDP/UTP,CDP/CTP (module M00052, complete in this genome)
(1) UMP <=> UDP. ATP + UMP <=> ADP + UDP (R00158, EC 2.7.4.14). Catalysed by UMP-CMP kinase: CMPK1 (112985673); UMP-CMP kinase 2, mitochondrial: CMPK2 (112981506).
(2) UDP <=> UTP. ATP + UDP <=> ADP + UTP (R00156, EC 2.7.4.6). Catalysed by nucleoside-diphosphate kinase: NME3, 112982618, 112982619, NME6, NME7, NME4; adenylate/nucleoside-diphosphate kinase: AK9.
(3) UTP => CTP. ATP + UTP + Ammonia <=> ADP + Orthophosphate + CTP (R00571, EC 6.3.4.2). Catalysed by CTP synthase: CTPS2 (112995621), CTPS1 (112984549). Alternatively: ATP + UTP + L-Glutamine + H2O <=> ADP + Orthophosphate + CTP + L-Glutamate (R00573, EC 6.3.4.2). Catalysed by CTP synthase: CTPS2, CTPS1.
(4) CTP <=> CDP. ATP + CDP <=> ADP + CTP (R00570, EC 2.7.4.6). Catalysed by nucleoside-diphosphate kinase: NME3, 112982618, 112982619, NME6, NME7, NME4; adenylate/nucleoside-diphosphate kinase: AK9.

## Deoxyribonucleotide biosynthesis, ADP/GDP/CDP/UDP => dATP/dGTP/dCTP/dUTP (module M00053, complete in this genome)
(1) ADP => dADP. dADP + Thioredoxin disulfide + H2O <=> Thioredoxin + ADP (R02017, EC 1.17.4.1). Catalysed by ribonucleoside-diphosphate reductase subunit M1: RRM1; ribonucleoside-diphosphate reductase subunit M2: RRM2, RRM2B.
(2) dADP => dATP. ATP + dADP <=> ADP + dATP (R01137, EC 2.7.4.6). Catalysed by nucleoside-diphosphate kinase: NME3, 112982618, 112982619, NME6, NME7, NME4; adenylate/nucleoside-diphosphate kinase: AK9.
(3) New starting compound: GDP => dGDP. dGDP + Thioredoxin disulfide + H2O <=> GDP + Thioredoxin (R02019, EC 1.17.4.1). Catalysed by ribonucleoside-diphosphate reductase subunit M1: RRM1; ribonucleoside-diphosphate reductase subunit M2: RRM2, RRM2B.
(4) dGDP => dGTP. ATP + dGDP <=> ADP + dGTP (R01857, EC 2.7.4.6). Catalysed by nucleoside-diphosphate kinase: NME3, 112982618, 112982619, NME6, NME7, NME4; adenylate/nucleoside-diphosphate kinase: AK9.
(5) New starting compound: CDP => dCDP. dCDP + Thioredoxin disulfide + H2O <=> Thioredoxin + CDP (R02024, EC 1.17.4.1). Catalysed by ribonucleoside-diphosphate reductase subunit M1: RRM1; ribonucleoside-diphosphate reductase subunit M2: RRM2, RRM2B.
(6) dCDP <=> dCTP. ATP + dCDP <=> ADP + dCTP (R02326, EC 2.7.4.6). Catalysed by nucleoside-diphosphate kinase: NME3, 112982618, 112982619, NME6, NME7, NME4; adenylate/nucleoside-diphosphate kinase: AK9.
(7) New starting compound: UDP => dUDP. Reaction R02018 (RRM1, RRM2, RRM2B), as in step 1 of module M00938.
(8) dUDP <=> dUTP. Reaction R02331 (NME3, 112982618, 112982619, NME6, NME7, NME4, AK9), as in step 2 of module M00938.

## De novo pyrimidine biosynthesis, glutamine (+ PRPP) => UMP (module M00051, partly present)
(1) L-Glutamine => Carbamoyl phosphate. 2 ATP + L-Glutamine + HCO3- + H2O <=> 2 ADP + Orthophosphate + L-Glutamate + Carbamoyl phosphate (R00575, EC 6.3.5.5). Catalysed by carbamoyl-phosphate synthase / aspartate carbamoyltransferase / dihydroorotase: CAD (112996580).
(2) Carbamoyl phosphate => N-Carbamoyl-L-aspartate. Carbamoyl phosphate + L-Aspartate <=> Orthophosphate + N-Carbamoyl-L-aspartate (R01397, EC 2.1.3.2). Catalysed by carbamoyl-phosphate synthase / aspartate carbamoyltransferase / dihydroorotase: CAD.
(3) N-Carbamoyl-L-aspartate <=> (S)-Dihydroorotate. (S)-Dihydroorotate + H2O <=> N-Carbamoyl-L-aspartate (R01993, EC 3.5.2.3). Catalysed by carbamoyl-phosphate synthase / aspartate carbamoyltransferase / dihydroorotase: CAD.
(4) (S)-Dihydroorotate <=> Orotate. (S)-Dihydroorotate + Quinone <=> Orotate + Hydroquinone (R01868, EC 1.3.5.2). Catalysed by dihydroorotate dehydrogenase: DHODH (112985556).
(5) Orotate + 5-Phospho-alpha-D-ribose 1-diphosphate <=> Orotidine 5'-phosphate. Orotidine 5'-phosphate + Diphosphate <=> Orotate + 5-Phospho-alpha-D-ribose 1-diphosphate (R01870, EC 2.4.2.10). Catalysed by uridine monophosphate synthetase: UMPS (112996356).
(6) Orotidine 5'-phosphate => UMP. Orotidine 5'-phosphate <=> UMP + CO2 (R00965, EC 4.1.1.23). Catalysed by uridine monophosphate synthetase: UMPS.

## Further reactions
  UMP => Uridine. UMP + H2O <=> Uridine + Orthophosphate (R00963, EC 3.1.3.5). Catalysed by 5'-nucleotidase: NT5C1A (112981998), NT5C (112982474), NT5C2 (112989285), NT5C1B (112985063), 112978975, NT5M (112980440); 5'-nucleotidase: NT5E (112995864).
  Uridine => UMP. ATP + Uridine <=> ADP + UMP (R00964, EC 2.7.1.48). Catalysed by uridine kinase: UCK2 (112983739), UCK1 (112984149), UCKL1 (112979020), 112992619.
  Uracil <=> Pseudouridine 5'-phosphate. Uracil + D-Ribose 5-phosphate <=> Pseudouridine 5'-phosphate + H2O (R01055, EC 4.2.1.70). Catalysed by pseudouridylate synthase / pseudouridine kinase: 112995072.
  Uridine => UMP. UTP + Uridine <=> UDP + UMP (R00967). Catalysed by uridine kinase: UCK2, UCK1, UCKL1, 112992619.
  Uridine => UMP. GTP + Uridine <=> GDP + UMP (R00968, EC 2.7.1.48). Catalysed by uridine kinase: UCK2, UCK1, UCKL1, 112992619.
  Uridine => UMP. ITP + Uridine <=> IDP + UMP (R00970). Catalysed by uridine kinase: UCK2, UCK1, UCKL1, 112992619.
  Uridine <=> Uracil. Uridine + Orthophosphate <=> Uracil + alpha-D-Ribose 1-phosphate (R01876, EC 2.4.2.3). Catalysed by uridine phosphorylase: UPP1 (112984450).
  Uridine => UMP. dGTP + Uridine <=> dGDP + UMP (R01880). Catalysed by uridine kinase: UCK2, UCK1, UCKL1, 112992619.
  Uridine => UMP. dTTP + Uridine <=> dTDP + UMP (R02097). Catalysed by uridine kinase: UCK2, UCK1, UCKL1, 112992619.
  Uridine => UMP. dCTP + Uridine <=> dCDP + UMP (R02327). Catalysed by uridine kinase: UCK2, UCK1, UCKL1, 112992619.
  Uridine => UMP. dUTP + Uridine <=> dUDP + UMP (R02332). Catalysed by uridine kinase: UCK2, UCK1, UCKL1, 112992619.
  UDP => UMP. UDP + H2O <=> UMP + Orthophosphate (R00155, EC 3.6.1.5, 3.6.1.6). Catalysed by apyrase: ENTPD3 (112982424), ENTPD1 (112989792), ENTPD8 (112986757), 112986795, ENTPD8 (112986796); ectonucleoside triphosphate diphosphohydrolase 5/6: ENTPD5 (112995428), ENTPD6 (112985530); soluble calcium-activated nucleotidase 1: CANT1 (112991620); ectonucleoside triphosphate diphosphohydrolase 4: ENTPD4 (112996732).
  dUMP => dUDP. ATP + dUMP <=> ADP + dUDP (R02098, EC 2.7.4.9). Catalysed by dTMP kinase: DTYMK.
  dUMP => Deoxyuridine. dUMP + H2O <=> Deoxyuridine + Orthophosphate (R02102, EC 3.1.3.5, 3.1.3.89). Catalysed by 5'-nucleotidase: NT5C1A, NT5C, NT5C2, NT5C1B, 112978975, NT5M; 5'-deoxynucleotidase: HDDC2 (112986014); 5'-nucleotidase: NT5E.
  Deoxyuridine => dUMP. ATP + Deoxyuridine <=> ADP + dUMP (R02099, EC 2.7.1.21). Catalysed by thymidine kinase: TK2 (112987617), TK1 (112991628).
  Deoxyuridine <=> Uracil. Deoxyuridine + Orthophosphate <=> Uracil + 2-Deoxy-D-ribose 1-phosphate (R02484, EC 2.4.2.3). Catalysed by uridine phosphorylase: UPP1.
  dTMP => Thymidine. dTMP + H2O <=> Thymidine + Orthophosphate (R01569, EC 3.1.3.5, 3.1.3.89). Catalysed by 5'-nucleotidase: NT5C1A, NT5C, NT5C2, NT5C1B, 112978975, NT5M; 5'-deoxynucleotidase: HDDC2; 5'-nucleotidase: NT5E.
  Thymidine => dTMP. ATP + Thymidine <=> ADP + dTMP (R01567, EC 2.7.1.21). Catalysed by thymidine kinase: TK2, TK1.
  dTDP => dTMP. dTDP + H2O <=> dTMP + Orthophosphate (R02092, EC 3.6.1.5). Catalysed by apyrase: ENTPD3, ENTPD1, ENTPD8, 112986795.
  dTTP => dTDP. dTTP + H2O <=> dTDP + Orthophosphate (R02095, EC 3.6.1.5). Catalysed by apyrase: ENTPD3, ENTPD1, ENTPD8, 112986795.
  dTTP => dTMP. dTTP + H2O <=> dTMP + Diphosphate (R11323, EC 3.6.1.9). Catalysed by ectonucleotide pyrophosphatase/phosphodiesterase family member 1/3: ENPP1 (112995370), ENPP3 (112996165).
  UTP => UDP. UTP + H2O <=> UDP + Orthophosphate (R00159, EC 3.6.1.5). Catalysed by apyrase: ENTPD3, ENTPD1, ENTPD8, 112986795.
  UTP => UMP. UTP + H2O <=> UMP + Diphosphate (R00662, EC 3.6.1.9). Catalysed by ectonucleotide pyrophosphatase/phosphodiesterase family member 1/3: ENPP1, ENPP3.
  CTP => CMP. CTP + H2O <=> CMP + Diphosphate (R00515, EC 3.6.1.9). Catalysed by ectonucleotide pyrophosphatase/phosphodiesterase family member 1/3: ENPP1, ENPP3.
  Cytidine => CMP. ATP + Cytidine <=> ADP + CMP (R00513, EC 2.7.1.48). Catalysed by uridine kinase: UCK2, UCK1, UCKL1, 112992619.
  CMP => Cytidine. CMP + H2O <=> Cytidine + Orthophosphate (R00511, EC 3.1.3.5, 3.1.3.91). Catalysed by 5'-nucleotidase: NT5C1A, NT5C, NT5C2, NT5C1B, 112978975, NT5M; 5'-nucleotidase: NT5E; 7-methylguanosine nucleotidase: NT5C3A (112983567), NT5C3B (112992590).
  Cytidine => CMP. UTP + Cytidine <=> UDP + CMP (R00516). Catalysed by uridine kinase: UCK2, UCK1, UCKL1, 112992619.
  CMP <=> CDP. ATP + CMP <=> ADP + CDP (R00512, EC 2.7.4.14). Catalysed by UMP-CMP kinase: CMPK1; UMP-CMP kinase 2, mitochondrial: CMPK2.
  CDP => CMP. CDP + H2O <=> CMP + Orthophosphate (R00514, EC 3.6.1.5). Catalysed by apyrase: ENTPD3, ENTPD1, ENTPD8, 112986795.
  dCMP => dUMP. dCMP + H2O <=> dUMP + Ammonia (R01663, EC 3.5.4.12). Catalysed by dCMP deaminase: DCTD (112986142).
  dCMP => Deoxycytidine. dCMP + H2O <=> Deoxycytidine + Orthophosphate (R01664, EC 3.1.3.5, 3.1.3.89). Catalysed by 5'-nucleotidase: NT5C1A, NT5C, NT5C2, NT5C1B, 112978975, NT5M; 5'-deoxynucleotidase: HDDC2; 5'-nucleotidase: NT5E.
  Deoxycytidine => dCMP. ATP + Deoxycytidine <=> ADP + dCMP (R01666, EC 2.7.1.74). Catalysed by deoxycitidine/deoxyadenosine/deoxyguanosine kinase: DCK (112985133), 112996956.
  dCMP <=> dCDP. ATP + dCMP <=> ADP + dCDP (R01665, EC 2.7.4.14). Catalysed by UMP-CMP kinase: CMPK1; UMP-CMP kinase 2, mitochondrial: CMPK2.
  2'-Deoxy-5-hydroxymethylcytidine-5'-diphosphate => 2'-Deoxy-5-hydroxymethylcytidine-5'-triphosphate. 2'-Deoxy-5-hydroxymethylcytidine-5'-diphosphate + ATP <=> 2'-Deoxy-5-hydroxymethylcytidine-5'-triphosphate + ADP (R00139, EC 2.7.4.6). Catalysed by nucleoside-diphosphate kinase: NME3, 112982618, 112982619, NME6, NME7, NME4.
  Cytidine => CMP. GTP + Cytidine <=> GDP + CMP (R00517, EC 2.7.1.48). Catalysed by uridine kinase: UCK2, UCK1, UCKL1, 112992619.
  Cytidine => CMP. dATP + Cytidine <=> dADP + CMP (R01548). Catalysed by uridine kinase: UCK2, UCK1, UCKL1, 112992619.
  Cytidine => CMP. dGTP + Cytidine <=> dGDP + CMP (R02091). Catalysed by uridine kinase: UCK2, UCK1, UCKL1, 112992619.
  Cytidine => CMP. dCTP + Cytidine <=> dCDP + CMP (R02371). Catalysed by uridine kinase: UCK2, UCK1, UCKL1, 112992619.
  Cytidine => CMP. dUTP + Cytidine <=> dUDP + CMP (R02372). Catalysed by uridine kinase: UCK2, UCK1, UCKL1, 112992619.
  CTP => CDP. CTP + H2O <=> CDP + Orthophosphate (R00569, EC 3.6.1.5). Catalysed by apyrase: ENTPD3, ENTPD1, ENTPD8, 112986795.
  P1,P4-Bis(5'-uridyl) tetraphosphate => UTP. P1,P4-Bis(5'-uridyl) tetraphosphate + H2O <=> UTP + UMP (R00969, EC 3.6.1.17). Catalysed by bis(5'-nucleosidyl)-tetraphosphatase: NUDT2 (112987800).
  Pseudouridine => Pseudouridine 5'-phosphate. ATP + Pseudouridine <=> ADP + Pseudouridine 5'-phosphate (R03315, EC 2.7.1.83). Catalysed by pseudouridylate synthase / pseudouridine kinase: 112995072.

## Compounds on the reference map, across all species
UDP; DNA; RNA; CMP; CTP; L-Glutamine; UTP; Urea; beta-Alanine; UMP; Uracil; CDP; 5-Phospho-alpha-D-ribose 1-diphosphate; Carbamoyl phosphate; Thymine; Thymidine; 3-Oxopropanoate; dCMP; Orotate; Uridine; (S)-Dihydroorotate; dTDP; dTMP; dUMP; Cytosine; Malonate; 5,6-Dihydrouracil; N-Carbamoyl-L-aspartate; dCTP; dTTP; dUTP; Cytidine; Deoxyuridine; 2-Deoxy-D-ribose 1-phosphate; dCDP; Barbiturate; Deoxycytidine; 3',5'-Cyclic CMP; 3-Hydroxypropanoate; Orotidine 5'-phosphate; Pseudouridine 5'-phosphate; (R)-3-Amino-2-methylpropanoate; dUDP; 3'-UMP; Carbamate; Pseudouridine; Methylmalonate; 2',3'-Cyclic CMP; 2',3'-Cyclic UMP; 5-Methylcytosine; 3-Ureidopropionate; 5-Hydroxymethyldeoxycytidylate; 5-Methylbarbiturate; 3'-CMP; P1,P4-Bis(5'-uridyl) tetraphosphate; 2'-Deoxy-5-hydroxymethylcytidine-5'-diphosphate; 2'-Deoxy-5-hydroxymethylcytidine-5'-triphosphate; 3-Oxo-3-ureidopropanoate; (Z)-3-Ureidoacrylate peracid; (Z)-3-Peroxyaminoacrylate; Aminoacrylate; Ureidoacrylate; 3-Oxo-3-ureidoisobutyrate; (R)-5,6-Dihydrothymine; (R)-3-Ureidoisobutyrate; 3',5'-Cyclic UMP

## Modules complete in this genome
  Pyrimidine degradation, uracil => beta-alanine, thymine => 3-aminoisobutanoate (M00046)
  Pyrimidine ribonucleotide biosynthesis, UMP => UDP/UTP,CDP/CTP (M00052)
  Deoxyribonucleotide biosynthesis, ADP/GDP/CDP/UDP => dATP/dGTP/dCTP/dUTP (M00053)
  Pyrimidine deoxyribonucleotide biosynthesis, UDP => dTTP (M00938)

## Related pathways
  Pentose phosphate pathway; Arginine biosynthesis; Alanine, aspartate and glutamate metabolism; Valine, leucine and isoleucine degradation; beta-Alanine metabolism
